EMBL GEMs Neptunomonas qingdaonensis CGMCC 1 10971: Oxidative Phosphorylation
Organism: Neptunomonas qingdaonensis CGMCC 1 10971
24 reactions and 38 genes.
The model file names no subsystems; reactions are grouped by the subsystem or pathway that their identifiers have in BiGG, VMH, KEGG or MetaCyc, so a group may be only a fragment of its pathway.

reaction | equation | compartment | EC | gene rule | PMID
Cytochrome oxidase bd (ubiquinol-8: 2 protons) | 2 H+ [cytosol] + 0.5 O2 [cytosol] + Ubiquinol-8 [cytosol] -> H2O [cytosol] + Ubiquinone-8 [cytosol] + 2 H+ [extracellular space] | several | - | WP_090723145.1 and WP_090723146.1 | -
Cytochrome oxidase bd (ubiquinol-8: 2 protons) (periplasm) | 2 H+ [cytosol] + 0.5 O2 [cytosol] + Ubiquinol-8 [cytosol] -> H2O [cytosol] + Ubiquinone-8 [cytosol] + 2 H+ [periplasm] | several | - | WP_090723145.1 and WP_090723146.1 | -
Glycerol-3-phosphate dehydrogenase (ubiquinone-8) | Glycerol 3-phosphate + Ubiquinone-8 -> Dihydroxyacetone phosphate + Ubiquinol-8 | cytosol | - | WP_090726540.1 | -
L-Lactate dehydrogenase (ubiquinone) | L-Lactate + Ubiquinone-8 -> Pyruvate + Ubiquinol-8 | cytosol | 1.1.2.3 | WP_090723392.1 or (WP_090724986.1 and WP_090724992.1 and WP_090725516.1) or (WP_090724992.1 and WP_090725513.1 and WP_090725516.1) | -
NADH dehydrogenase (ubiquinone-8 ) | H+ + NADH + Ubiquinone-8 -> NAD+ + Ubiquinol-8 | cytosol | - | WP_090727707.1 | -
NADPH Quinone Reductase (Ubiquinone-8) | H+ + NADPH + Ubiquinone-8 -> NADP+ + Ubiquinol-8 | cytosol | - | WP_090730885.1 | -
NAD transhydrogenase | NAD+ + NADPH -> NADH + NADP+ | cytosol | 1.6.1.3 | WP_090727987.1 | -
Nitrate reductase (Ubiquinol-8) | 2 H+ [cytosol] + Nitrate [cytosol] + Ubiquinol-8 [cytosol] -> H2O [cytosol] + Nitrite [cytosol] + Ubiquinone-8 [cytosol] + 2 H+ [extracellular space] | several | - | WP_090729473.1 and WP_090729475.1 and WP_090729477.1 and WP_090729480.1 | -
Nitrite Reductase (NADH) | 5 H+ + 3 NADH + Nitrite -> 2 H2O + 3 NAD+ + Ammonium | cytosol | 1.7.1.4 | WP_090726724.1 and WP_090726727.1 | -
Nitrate reductase (Ubiquinol-8) (periplasm) | 2 H+ [cytosol] + Nitrate [cytosol] + Ubiquinol-8 [cytosol] -> H2O [cytosol] + Nitrite [cytosol] + Ubiquinone-8 [cytosol] + 2 H+ [periplasm] | several | - | WP_090729473.1 and WP_090729475.1 and WP_090729477.1 and WP_090729480.1 | -
QRr | H+ + NADPH + Ubiquinone -> NADP+ + Ubiquinol | cytosol | - | WP_090729874.1 | -
Succinate dehydrogenase (irreversible) | Ubiquinone-8 + Succinate -> Fumarate + Ubiquinol-8 | cytosol | - | WP_028469190.1 and WP_090726566.1 and WP_090726568.1 and WP_090726570.1 | -
Thioredoxin reductase (NADPH) | H+ + NADPH + Oxidized thioredoxin -> NADP+ + Reduced thioredoxin | cytosol | 1.8.1.9 | WP_090725932.1 or WP_090726076.1 or WP_090728576.1 or (WP_090725932.1 and WP_090728576.1) or (WP_090728576.1 and WP_090730399.1) | -
CYO1b | 0.5 O2 + 2 Ferrocytochrome c C42H53FeN8O6S2 -> H2O + 2 Ferricytochrome c | cytosol | - | (WP_090723651.1 and WP_090723654.1 and WP_090723656.1 and WP_090724204.1) or (WP_090725919.1 and WP_090725924.1 and WP_090725926.1 and WP_090726191.1) | -
CYO1 KT | 2 H+ [cytosol] + Ubiquinol-8 [cytosol] + 2 Ferricytochrome c [cytosol] -> Ubiquinone-8 [cytosol] + 2 H+ [periplasm] + 2 Ferrocytochrome c C42H53FeN8O6S2 [cytosol] | several | - | WP_090728723.1 and WP_090728724.1 and WP_090728725.1 | -
Cytochrome oxidase bd (menaquinol-8: 2 protons) (periplasm) | 2 H+ [cytosol] + Menaquinol 8 [cytosol] + 0.5 O2 [cytosol] -> H2O [cytosol] + Menaquinone 8 [cytosol] + 2 H+ [periplasm] | several | - | WP_090723145.1 and WP_090723146.1 | -
L-Lactate dehydrogenase (menaquinone) | L-Lactate + Menaquinone 8 -> Menaquinol 8 + Pyruvate | cytosol | 1.1.2.3 | WP_090723392.1 or (WP_090724986.1 and WP_090724992.1 and WP_090725516.1) or (WP_090724992.1 and WP_090725513.1 and WP_090725516.1) | -
Nitrate reductase (Menaquinol-8) | 2 H+ [cytosol] + Menaquinol 8 [cytosol] + Nitrate [cytosol] -> H2O [cytosol] + Menaquinone 8 [cytosol] + Nitrite [cytosol] + 2 H+ [extracellular space] | several | - | WP_090729473.1 and WP_090729475.1 and WP_090729477.1 and WP_090729480.1 | -
NADH dehydrogenase (menaquinone-8 & 0 protons) | H+ + Menaquinone 8 + NADH -> Menaquinol 8 + NAD+ | cytosol | - | WP_090727707.1 or WP_090728561.1 | -
Nitrate reductase (Menaquinol-8) (periplasm) | 2 H+ [cytosol] + Menaquinol 8 [cytosol] + Nitrate [cytosol] -> H2O [cytosol] + Menaquinone 8 [cytosol] + Nitrite [cytosol] + 2 H+ [periplasm] | several | - | WP_090729473.1 and WP_090729475.1 and WP_090729477.1 and WP_090729480.1 | -
NADPH Quinone Reductase (Menaquinone-8) | H+ + Menaquinone 8 + NADPH -> Menaquinol 8 + NADP+ | cytosol | - | WP_090728561.1 | -
Dimethyl sulfoxide reductase (Demethylmenaquinol 8) | 2-Demethylmenaquinol 8 [cytosol] + Dimethyl sulfoxide [extracellular space] -> 2-Demethylmenaquinone 8 [cytosol] + Dimethyl sulfide [extracellular space] + H2O [extracellular space] | several | - | - | -
NADH dehydrogenase (demethylmenaquinone-8 & 0 protons) | 2-Demethylmenaquinone 8 + H+ + NADH -> 2-Demethylmenaquinol 8 + NAD+ | cytosol | - | WP_090727707.1 | -
Tetrathionate Dehydrogenase Demethylmenaquinol 8 periplasm | 2-Demethylmenaquinol 8 [cytosol] + Tetrathionate [periplasm] -> 2-Demethylmenaquinone 8 [cytosol] + 2 H+ [periplasm] + 2 Thiosulfate [periplasm] | several | - | - | -

Genes: WP_090723651.1, WP_090723654.1, WP_090723656.1, WP_090724204.1, WP_090725919.1, WP_090725924.1, WP_090725926.1, WP_090726191.1, WP_090728723.1, WP_090728724.1, WP_090728725.1, WP_090723145.1, WP_090723146.1, WP_090726540.1, WP_090723392.1, WP_090724986.1, WP_090724992.1, WP_090725516.1, WP_090725513.1, WP_090727707.1, WP_090728561.1, WP_090730885.1, WP_090727987.1, WP_090729473.1, WP_090729475.1, WP_090729477.1, WP_090729480.1, WP_090726724.1, WP_090726727.1, WP_090729874.1, WP_028469190.1, WP_090726566.1, WP_090726568.1, WP_090726570.1, WP_090725932.1, WP_090726076.1, WP_090728576.1, WP_090730399.1